Xylene degradation - Mycolicibacterium psychrotolerans
KEGG pathway mpsc00622
Organism: Mycolicibacterium psychrotolerans (Prokaryotes > Bacteria > Actinomycetota > Mycolicibacterium)
The steps and any description are KEGG's general ones. This genome's genes are matched to them by orthology.
Class: Metabolism > Xenobiotics biodegradation and metabolism

Reactions
- 2-Hydroxy-2,4-pentadienoate => 4-Hydroxy-2-oxopentanoate. 2-Hydroxy-2,4-pentadienoate + H2O <=> 4-Hydroxy-2-oxopentanoate (R02601, EC 4.2.1.80). Catalysed by 2-keto-4-pentenoate hydratase: MPSYJ_16280.
- 4-Hydroxy-2-oxopentanoate => Pyruvate + Acetaldehyde. Acetaldehyde + Pyruvate <=> 4-Hydroxy-2-oxopentanoate (R00750, EC 4.1.3.39). Catalysed by 4-hydroxy 2-oxovalerate aldolase: bphI-2 (MPSYJ_16300).
- Acetaldehyde <=> Acetyl-CoA. Acetaldehyde + CoA + NAD+ <=> Acetyl-CoA + NADH + H+ (R00228, EC 1.2.1.10). Catalysed by acetaldehyde dehydrogenase: mhpF (MPSYJ_16290).
- Toluate => cis-1,2-Dihydroxy-4-methylcyclohexa-3,5-diene-1-carboxylate. Toluate + Oxygen + NADH + H+ <=> cis-1,2-Dihydroxy-4-methylcyclohexa-3,5-diene-1-carboxylate + NAD+ (R05290, EC 1.14.12.-). Catalysed by benzoate/toluate 1,2-dioxygenase subunit alpha: MPSYJ_05840; benzoate/toluate 1,2-dioxygenase subunit beta: MPSYJ_05850; benzoate/toluate 1,2-dioxygenase reductase component: MPSYJ_05860.
- o-Toluate => 1,2-Dihydroxy-6-methylcyclohexa-3,5-dienecarboxylate. o-Toluate + Oxygen + NADH + H+ <=> 1,2-Dihydroxy-6-methylcyclohexa-3,5-dienecarboxylate + NAD+ (R05428, EC 1.14.12.-). Catalysed by benzoate/toluate 1,2-dioxygenase subunit alpha: MPSYJ_05840; benzoate/toluate 1,2-dioxygenase subunit beta: MPSYJ_05850; benzoate/toluate 1,2-dioxygenase reductase component: MPSYJ_05860.
- m-Methylbenzoate => 1,6-Dihydroxy-5-methylcyclohexa-2,4-dienecarboxylate. m-Methylbenzoate + NADH + Oxygen + H+ <=> 1,6-Dihydroxy-5-methylcyclohexa-2,4-dienecarboxylate + NAD+ (R05665, EC 1.14.12.-). Catalysed by benzoate/toluate 1,2-dioxygenase subunit alpha: MPSYJ_05840; benzoate/toluate 1,2-dioxygenase subunit beta: MPSYJ_05850; benzoate/toluate 1,2-dioxygenase reductase component: MPSYJ_05860.
- Toluate => cis-1,2-Dihydroxy-4-methylcyclohexa-3,5-diene-1-carboxylate. Toluate + Oxygen + NADPH + H+ <=> cis-1,2-Dihydroxy-4-methylcyclohexa-3,5-diene-1-carboxylate + NADP+ (R05291, EC 1.14.12.-). Catalysed by benzoate/toluate 1,2-dioxygenase subunit alpha: MPSYJ_05840; benzoate/toluate 1,2-dioxygenase subunit beta: MPSYJ_05850; benzoate/toluate 1,2-dioxygenase reductase component: MPSYJ_05860.
